Organism: Delftia lacustris. Proteins placed by automatic annotation (unreviewed entries).

Member: thymidylate synthase (EC 2.1.1.45). Genes: thyA (I6G47_31205, A0A7T2YSR9)
  dUMP + (6R)-5,10-methylene-5,6,7,8-tetrahydrofolate = 7,8-dihydrofolate + dTMP [RHEA:12104]

Pathway: dTTP biosynthesis (pyrimidine metabolism) in Delftia lacustris.
